# Sulfur metabolism - Pseudomonas wenzhouensis
KEGG pathway pwz00920
Organism: Pseudomonas wenzhouensis (Prokaryotes > Bacteria > other Gammaproteobacteria > Pseudomonas)
Genes are placed on KEGG's reference pathway by orthology. The organism may not use every step.
Class: Metabolism > Energy metabolism

[Assimilatory sulfate reduction, sulfate => H2S (module M00176, complete in this genome)]
(1) Sulfate <=> Adenylyl sulfate. ATP + Sulfate <=> Diphosphate + Adenylyl sulfate (R00529, EC 2.7.7.4). Catalysed by bifunctional enzyme CysN/CysC: cysN (J7655_04190); sulfate adenylyltransferase subunit 2: cysD (J7655_04185).
(2) Adenylyl sulfate => 3'-Phosphoadenylyl sulfate. ATP + Adenylyl sulfate <=> ADP + 3'-Phosphoadenylyl sulfate (R00509, EC 2.7.1.25). Catalysed by bifunctional enzyme CysN/CysC: cysN.
(3) 3'-Phosphoadenylyl sulfate => Sulfite. Thioredoxin + 3'-Phosphoadenylyl sulfate <=> Thioredoxin disulfide + Sulfite + Adenosine 3',5'-bisphosphate (R02021, EC 1.8.4.8). Catalysed by phosphoadenosine phosphosulfate reductase: J7655_10375.
(4) Sulfite <=> Hydrogen sulfide. Hydrogen sulfide + 3 NADP+ + 3 H2O <=> Sulfite + 3 NADPH + 3 H+ (R00858, EC 1.8.1.2). Catalysed by sulfite reductase (NADPH) flavoprotein alpha-component: J7655_03810, J7655_03845; sulfite reductase (NADPH) hemoprotein beta-component: J7655_07085, J7655_10655.

[Cysteine biosynthesis, serine => cysteine (module M00021, complete in this genome)]
(1) L-Serine => O-Acetyl-L-serine. L-Serine + Acetyl-CoA <=> O-Acetyl-L-serine + CoA (R00586, EC 2.3.1.30). Catalysed by serine O-acetyltransferase: cysE (J7655_15785).
(2) O-Acetyl-L-serine + Hydrogen sulfide => L-Cysteine. O-Acetyl-L-serine + Hydrogen sulfide <=> L-Cysteine + Acetate (R00897, EC 2.5.1.47). Catalysed by cysteine synthase: cysK (J7655_12785).

[Dimethylsulfoniopropionate (DMSP) degradation, demethylation pathway, DMSP => methanethiol (module M00990, partly present)]
(1) S,S-Dimethyl-beta-propiothetin => 3-(Methylthio)propanoate. Reaction R10333. No gene is listed for this step.
(2) 3-(Methylthio)propanoate => 3-(Methylthio)propanoyl-CoA. ATP + 3-(Methylthio)propanoate + CoA <=> AMP + Diphosphate + 3-(Methylthio)propanoyl-CoA (R10820, EC 6.2.1.44). Catalysed by 3-(methylthio)propionyl---CoA ligase: J7655_17655.
(3) 3-(Methylthio)propanoyl-CoA => 3-(Methylthio)acryloyl-CoA. 3-(Methylthio)propanoyl-CoA + Acceptor <=> 3-(Methylthio)acryloyl-CoA + Reduced acceptor (R11130, EC 1.3.99.41). Catalysed by 3-(methylsulfanyl)propanoyl-CoA dehydrogenase: J7655_17665, J7655_19275, J7655_19280, J7655_19290.
(4) 3-(Methylthio)acryloyl-CoA => Methanethiol + Acetaldehyde. Reaction R10936. No gene is listed for this step.

[Further reactions]
Thiosulfate => Sulfate. Thiosulfate + 5 H2O + 8 Ferricytochrome c <=> 2 Sulfate + 8 Ferrocytochrome c + 10 H+ (R10151). Catalysed by sulfur-oxidizing protein SoxY: J7655_09620.
3'-Phosphoadenylyl sulfate => Adenylyl sulfate. 3'-Phosphoadenylyl sulfate + H2O <=> Adenylyl sulfate + Orthophosphate (R00508, EC 3.1.3.7). Catalysed by 3'(2'), 5'-bisphosphate nucleotidase: cysQ (J7655_02230).
O-Succinyl-L-homoserine + Hydrogen sulfide => Succinate + L-Homocysteine. O-Succinyl-L-homoserine + Hydrogen sulfide <=> L-Homocysteine + Succinate (R01288, EC 2.5.1.48, 2.5.1.-). Catalysed by cystathionine gamma-synthase: J7655_10915; O-succinylhomoserine sulfhydrylase: J7655_12490.
Hydrogen sulfide => Polysulfide. n Hydrogen sulfide + n Quinone <=> Polysulfide + n Hydroquinone (R10152, EC 1.8.5.4). Catalysed by sulfide:quinone oxidoreductase: J7655_13180.
Thiosulfate => Sulfite. Thiosulfate + Cyanide ion <=> Sulfite + Thiocyanate (R01931, EC 2.8.1.1). Catalysed by thiosulfate/3-mercaptopyruvate sulfurtransferase: J7655_03125, J7655_10885, J7655_12880; thiosulfate sulfurtransferase: glpE (J7655_18730); thiosulfate sulfurtransferase: J7655_12050.
L-Homoserine => O-Succinyl-L-homoserine. Succinyl-CoA + L-Homoserine <=> CoA + O-Succinyl-L-homoserine (R01777, EC 2.3.1.46). Catalysed by homoserine O-acetyltransferase/O-succinyltransferase: J7655_19665.
Alkanesulfonate => Sulfite. Alkanesulfonate + Reduced FMN + Oxygen <=> Aldehyde + FMN + Sulfite + H2O (R07210, EC 1.14.14.5). Catalysed by FMN reductase: ssuE (J7655_20380); alkanesulfonate monooxygenase: ssuD (J7655_20370).
Methanesulfonic acid => Sulfite. Methanesulfonic acid + Reduced FMN + Oxygen <=> FMN + Sulfite + H2O + Formaldehyde (R10206, EC 1.14.14.34, 1.14.14.5). Catalysed by FMN reductase: ssuE; alkanesulfonate monooxygenase: ssuD.

[Other genes on the map]
cysP (J7655_20350): thiosulfate ABC transporter substrate-binding protein CysP [K02048]
J7655_20435: sulfate ABC transporter substrate-binding protein [K23163]
cysT (J7655_20345): sulfate ABC transporter permease subunit CysT [K02046]
cysT (J7655_20440): sulfate ABC transporter permease subunit CysT [K02046]
cysW (J7655_20340): sulfate ABC transporter permease subunit CysW [K02047]
cysW (J7655_20445): sulfate ABC transporter permease subunit CysW [K02047]
J7655_20450: sulfate ABC transporter ATP-binding protein [K02045; EC 7.3.2.3]
J7655_07165: ABC transporter substrate-binding protein [K15553]
J7655_10865: aliphatic sulfonate ABC transporter substrate-binding protein [K15553]
J7655_10875: aliphatic sulfonate ABC transporter substrate-binding protein [K15553]
J7655_10905: ABC transporter substrate-binding protein [K15553]
J7655_20375: sulfonate ABC transporter substrate-binding protein [K15553]
J7655_07175: ABC transporter permease [K15554]
J7655_10860: ABC transporter permease [K15554]
J7655_10895: ABC transporter permease [K15554]
ssuC (J7655_20365): aliphatic sulfonate ABC transporter permease SsuC [K15554]
J7655_07170: ABC transporter ATP-binding protein [K15555; EC 7.6.2.14]
J7655_10855: ABC transporter ATP-binding protein [K15555; EC 7.6.2.14]
J7655_10900: ABC transporter ATP-binding protein [K15555; EC 7.6.2.14]
ssuB (J7655_20360): aliphatic sulfonates ABC transporter ATP-binding protein [K15555; EC 7.6.2.14]

[Modules complete in this genome]
Cysteine biosynthesis, serine => cysteine (M00021)
Assimilatory sulfate reduction, sulfate => H2S (M00176)
